KBase model GCF_000470655.1: L-lysine biosynthesis V
Organism: Halorhabdus tiamatea SARL4B
3 reactions and 3 genes.
The model file names no subsystems; reactions are grouped by the subsystem or pathway that their identifiers have in BiGG, VMH, KEGG or MetaCyc, so a group may be only a fragment of its pathway.

1. N2-acetyl-L-aminoadipate kinase, EC 2.7.2.-
   ATP + N2-Acetyl-L-aminoadipate <-> ADP + N2-Acetyl-L-aminoadipyl-delta-phosphate  (cytosol)
   Genes: HTIA_RS07615

2. rxn04658, EC 1.2.1.-
   NADPH + H+ + N2-Acetyl-L-aminoadipyl-delta-phosphate -> NADP + Phosphate + N2-Acetyl-L-aminoadipate semialdehyde  (cytosol)
   Genes: argC

3. rxn04660, EC 3.5.1.-
   H2O + N2-Acetyl-L-lysine <-> Acetate + L-Lysine  (cytosol)
   Genes: HTIA_RS07625